Organism: Victivallales bacterium CCUG 44730, genome GCA_002998355.1 (Other_Bacteria); 4 of 8 orthologous groups of one pathway present.

- PdxB, 4-phosphoerythronate dehydrogenase (COG1052; EC 1.1.1.290): C5Q97_00720 (AVM43302.1, 348 aa)
  4-phospho-D-erythronate + NAD(+) = (R)-3-hydroxy-2-oxo-4-phosphooxybutanoate + NADH + H(+)
- dxs, Deoxyxylulose-5-phosphate synthase (COG1154; EC 2.2.1.7): C5Q97_13860 (AVM45725.1, 614 aa)
  D-glyceraldehyde 3-phosphate + pyruvate + H(+) = 1-deoxy-D-xylulose 5-phosphate + CO2
- pdxA, 4-hydroxy-L-threonine phosphate dehydrogenase PdxA (COG1995; EC 1.1.1.262): C5Q97_12065 (AVM45389.1, 322 aa)
  4-(phosphooxy)-L-threonine + NAD(+) = 3-amino-2-oxopropyl phosphate + CO2 + NADH
- pdxJ, Pyridoxine 5'-phosphate synthase PdxJ (COG0854; EC 2.6.99.2): C5Q97_11530 (AVM45294.1, 241 aa)
  3-amino-2-oxopropyl phosphate + 1-deoxy-D-xylulose 5-phosphate = pyridoxine 5'-phosphate + phosphate + 2 H2O + H(+)
Not found in this genome: pdxK (COG2240), pdxH (COG0259), SNZ1 (COG0214), SNZ2 (COG0311)

Pathway or system: Pyridoxal phosphate biosynthesis.
